Multi-process regulation > SnRK1-kinase regulatory system > SnRK1 protein kinase complex > catalytic subunit alpha
Triticum aestivum, MapMan bin assignment (PLAZA 5.0)

Identifier: 27.3.1.1
Parent bin: Multi-process regulation > SnRK1-kinase regulatory system > SnRK1 protein kinase complex

Genes assigned to this bin (17):
- LOC123092476 (serine/threonine protein kinase OSK4)
- LOC123070702 (serine/threonine protein kinase OSK1)
- TraesCS4A03G0224500
- LOC123097790 (serine/threonine protein kinase OSK4)
- LOC123079114 (serine/threonine protein kinase OSK1)
- LOC123085565 (serine/threonine protein kinase OSK4)
- LOC123066653 (carbon catabolite-derepressing protein kinase-like)
- LOC123066656 (carbon catabolite-derepressing protein kinase-like)
- LOC123075687 (serine/threonine protein kinase OSK3)
- LOC123141566 (serine/threonine protein kinase OSK1)
- LOC123066666 (serine/threonine protein kinase OSK3)
- LOC123182738 (serine/threonine protein kinase OSK1)
- LOC123072508 (serine/threonine protein kinase OSK4)
- LOC123064241 (serine/threonine protein kinase OSK1)
- LOC123066665 (carbon catabolite-derepressing protein kinase-like)
- LOC123062000 (serine/threonine protein kinase OSK1)
- LOC123075685 (serine/threonine protein kinase OSK4)
